# RNA processing > messenger ribonucleoparticle (mRNP) export > TREX/THO mRNP trafficking complex

Organism: Lactuca sativa
Source: MapMan bin assignment (PLAZA 5.0)

RNA processing > messenger ribonucleoparticle (mRNP) export > TREX/THO mRNP trafficking complex > THO subcomplex (7):
- Lsat_1_v5_gn_0_16600
- Lsat_1_v5_gn_1_21181
- Lsat_1_v5_gn_6_13001
- Lsat_1_v5_gn_1_93761
- Lsat_1_v5_gn_3_102381
- Lsat_1_v5_gn_3_86221
- Lsat_1_v5_gn_5_143161

RNA processing > messenger ribonucleoparticle (mRNP) export > TREX/THO mRNP trafficking complex > mRNA export adaptor activities (9):
- Lsat_1_v5_gn_1_118201
- Lsat_1_v5_gn_2_117740
- Lsat_1_v5_gn_2_69001
- Lsat_1_v5_gn_3_64740
- Lsat_1_v5_gn_5_53240
- Lsat_1_v5_gn_6_31400
- Lsat_1_v5_gn_6_83921
- Lsat_1_v5_gn_8_68541
- Lsat_1_v5_gn_8_77900

RNA processing > messenger ribonucleoparticle (mRNP) export > TREX/THO mRNP trafficking complex > helicase (UAP56) (2):
Lsat_1_v5_gn_4_89040, Lsat_1_v5_gn_5_30781

RNA processing > messenger ribonucleoparticle (mRNP) export > TREX/THO mRNP trafficking complex > UAP56-associated mRNA export factor (MOS11) (1):
Lsat_1_v5_gn_2_110120

RNA processing > messenger ribonucleoparticle (mRNP) export > TREX/THO mRNP trafficking complex > regulatory mRNA export factor (SDE5) (2):
Lsat_1_v5_gn_9_20081, Lsat_1_v5_gn_5_127800

RNA processing > messenger ribonucleoparticle (mRNP) export > TREX/THO mRNP trafficking complex > regulatory mRNA export factor (ZC11A) (3):
Lsat_1_v5_gn_4_26121, Lsat_1_v5_gn_7_45801, Lsat_1_v5_gn_8_34141

Identifier: 16.10.1
Parent bin: RNA processing > messenger ribonucleoparticle (mRNP) export
Child terms with annotated genes: RNA processing > messenger ribonucleoparticle (mRNP) export > TREX/THO mRNP trafficking complex > THO subcomplex (7); RNA processing > messenger ribonucleoparticle (mRNP) export > TREX/THO mRNP trafficking complex > mRNA export adaptor activities (9); RNA processing > messenger ribonucleoparticle (mRNP) export > TREX/THO mRNP trafficking complex > helicase (UAP56) (2); RNA processing > messenger ribonucleoparticle (mRNP) export > TREX/THO mRNP trafficking complex > UAP56-associated mRNA export factor (MOS11) (1); RNA processing > messenger ribonucleoparticle (mRNP) export > TREX/THO mRNP trafficking complex > regulatory mRNA export factor (SDE5) (2); RNA processing > messenger ribonucleoparticle (mRNP) export > TREX/THO mRNP trafficking complex > regulatory mRNA export factor (ZC11A) (3)
